O-Antigen nucleotide sugar biosynthesis - Erythrobacter sp. THAF29
KEGG pathway erf00541
Organism: Erythrobacter sp. THAF29 (Prokaryotes > Bacteria > Alphaproteobacteria > Erythrobacter)
Genes are placed on KEGG's reference pathway by orthology. The organism may not use every step.
Class: Metabolism > Glycan biosynthesis and metabolism

The O-antigen is a repetitive glycan polymer with a repeat unit of two to six sugar residues, and comprises the outermost and immunogenic domain of the lipopolysaccharide (map00540). Most of the sugar residues are derived from nucleotide sugars and the genes for their biosynthesis seem to be well conserved among Gram-negative bacterial species. They include UDP-sugars synthesized from Glc-1P via UDP-Glc or from GlcNAc-1P via UDP-GlcNAc, GDP-sugars synthesized from Fru-6P via GDP-Man, and dTDP-sugars and CDP-sugars synthesized from Glc-1P via dTDP-Glc and CDP-Glc, respectively. CMP-sugars are also synthesized from UDP-GlcNAc. The O-antigen nucleotide sugar biosynthesis genes often form gene clusters with glycosyltransferase genes and other processing genes such as for translocation and polymerization.

[dTDP-L-Rha biosynthesis, Glc-1P => dTDP-L-Rha (module M00793, complete in this genome)]
(1) D-Glucose 1-phosphate => dTDP-glucose. dTTP + D-Glucose 1-phosphate <=> Diphosphate + dTDP-glucose (R02328, EC 2.7.7.24). Catalysed by glucose-1-phosphate thymidylyltransferase: rmlA1 (FIU90_00355).
(2) dTDP-glucose => dTDP-4-oxo-6-deoxy-D-glucose. dTDP-glucose <=> dTDP-4-oxo-6-deoxy-D-glucose + H2O (R06513, EC 4.2.1.46). Catalysed by dTDP-glucose 4,6-dehydratase: rffG (FIU90_00340).
(3) dTDP-4-oxo-6-deoxy-D-glucose <=> dTDP-4-dehydro-beta-L-rhamnose (R06514, EC 5.1.3.13). Catalysed by dTDP-4-dehydrorhamnose 3,5-epimerase: rmlC (FIU90_00350).
(4) dTDP-4-dehydro-beta-L-rhamnose => dTDP-L-rhamnose. dTDP-L-rhamnose + NADP+ <=> dTDP-4-dehydro-beta-L-rhamnose + NADPH + H+ (R02777, EC 1.1.1.133). Catalysed by dTDP-4-dehydrorhamnose reductase: rmlD (FIU90_00345).

[GDP-L-Fuc biosynthesis, GDP-Man => GDP-L-Fuc (module M01016, complete in this genome)]
(1) GDP-mannose => GDP-4-dehydro-6-deoxy-D-mannose. GDP-mannose <=> GDP-4-dehydro-6-deoxy-D-mannose + H2O (R00888, EC 4.2.1.47). Catalysed by GDPmannose 4,6-dehydratase: gmd1 (FIU90_02000), gmd2 (FIU90_02070).
(2) GDP-4-dehydro-6-deoxy-D-mannose => GDP-L-fucose. GDP-L-fucose + NADP+ <=> GDP-4-dehydro-6-deoxy-D-mannose + NADPH + H+ (R05692, EC 1.1.1.271). Catalysed by GDP-L-fucose synthase: fcl (FIU90_01940).

[UDP-ManNAcA biosynthesis, UDP-GlcNAc => UDP-ManNAcA (module M01014, complete in this genome)]
(1) UDP-N-acetyl-alpha-D-glucosamine <=> UDP-N-acetyl-D-mannosamine (R00420, EC 5.1.3.14). Catalysed by UDP-N-acetylglucosamine 2-epimerase (non-hydrolysing): wecB (FIU90_00280).
(2) UDP-N-acetyl-D-mannosamine => UDP-N-acetyl-D-mannosaminouronate. UDP-N-acetyl-D-mannosamine + 2 NAD+ + H2O <=> UDP-N-acetyl-D-mannosaminouronate + 2 NADH + 2 H+ (R03317, EC 1.1.1.336). Catalysed by UDP-N-acetyl-D-mannosaminuronic acid dehydrogenase: wbpA (FIU90_00275).

[Further reactions]
* UDP-N-acetyl-alpha-D-glucosamine => UDP-2-acetamido-2,6-dideoxy-beta-L-arabino-hexos-4-ulose. UDP-N-acetyl-alpha-D-glucosamine <=> UDP-2-acetamido-2,6-dideoxy-beta-L-arabino-hexos-4-ulose + H2O (R09697, EC 4.2.1.115). Catalysed by UDP-N-acetylglucosamine 4,6-dehydratase: pseB (FIU90_06535).
* UDP-glucose => UDP-glucuronate. UDP-glucose + H2O + 2 NAD+ <=> UDP-glucuronate + 2 NADH + 2 H+ (R00286, EC 1.1.1.22). Catalysed by UDPglucose 6-dehydrogenase: ywqF (FIU90_02010).
* Pseudaminic acid => CMP-pseudaminic acid. Pseudaminic acid + CTP <=> CMP-pseudaminic acid + Diphosphate (R09843, EC 2.7.7.81). Catalysed by pseudaminic acid cytidylyltransferase: neuA (FIU90_06525).
* D-Glucose 1-phosphate <=> CDP-glucose. CTP + D-Glucose 1-phosphate <=> Diphosphate + CDP-glucose (R00956, EC 2.7.7.33). Catalysed by glucose-1-phosphate cytidylyltransferase: rfbF (FIU90_07330).
* D-Mannose 1-phosphate <=> GDP-mannose. GTP + D-Mannose 1-phosphate <=> Diphosphate + GDP-mannose (R00885, EC 2.7.7.13). Catalysed by mannose-1-phosphate guanylyltransferase: algA (FIU90_04325).
* D-Glucose 1-phosphate <=> UDP-glucose. UTP + D-Glucose 1-phosphate <=> Diphosphate + UDP-glucose (R00289, EC 2.7.7.9). Catalysed by UTP--glucose-1-phosphate uridylyltransferase: gtaB (FIU90_03110).
* N-Acetyl-alpha-D-glucosamine 1-phosphate => UDP-N-acetyl-alpha-D-glucosamine. UTP + N-Acetyl-alpha-D-glucosamine 1-phosphate <=> Diphosphate + UDP-N-acetyl-alpha-D-glucosamine (R00416, EC 2.7.7.23). Catalysed by bifunctional UDP-N-acetylglucosamine pyrophosphorylase / glucosamine-1-phosphate N-acetyltransferase: glmU (FIU90_12645).

[Compounds on the reference map, across all species]
UDP-glucose; UDP-N-acetyl-alpha-D-glucosamine; UDP-alpha-D-galactose; D-Fructose 6-phosphate; GDP-mannose; D-Glucose 1-phosphate; CMP-N-acetylneuraminate; UDP-glucuronate; UDP-N-acetyl-D-galactosamine; N-Acetylneuraminate; D-Mannose 6-phosphate; GDP-L-fucose; CDP-glucose; UDP-D-galacturonate; D-Mannose 1-phosphate; N-Acetyl-D-mannosamine; dTDP-4-dehydro-beta-L-rhamnose; dTDP-glucose; UDP-N-acetyl-D-mannosamine; CDP-4-dehydro-6-deoxy-D-glucose; GDP-4-dehydro-6-deoxy-D-mannose; CDP-abequose; UDP-L-iduronate; GDP-6-deoxy-D-talose; GDP-6-deoxy-D-mannose; dTDP-6-deoxy-beta-L-talose; dTDP-L-rhamnose; CDP-3,6-dideoxy-D-glucose; CDP-3,6-dideoxy-D-mannose; UDP-alpha-D-galactofuranose; dTDP-4-amino-4,6-dideoxy-D-glucose; CDP-4-dehydro-3,6-dideoxy-D-glucose; dTDP-4-amino-4,6-dideoxy-D-galactose; N-Acetyl-alpha-D-glucosamine 1-phosphate; UDP-N-acetyl-2-amino-2-deoxy-D-glucuronate; UDP-2-acetamido-4-dehydro-2,6-dideoxyglucose; UDP-2-acetamido-4-amino-2,4,6-trideoxy-alpha-D-glucose; dTDP-4-acetamido-4,6-dideoxy-D-glucose; UDP-N-acetyl-D-mannosaminouronate; dTDP-D-fucose; dTDP-4-oxo-6-deoxy-D-glucose; dTDP-3-oxo-6-deoxy-D-glucose; dTDP-3-amino-3,6-dideoxy-D-glucose; UDP-N-acetyl-D-galactosaminuronic acid; CDP-4-dehydro-3,6-dideoxy-D-glucose epimer; CDP-ascarylose; UDP-2,3-diacetamido-2,3-dideoxy-alpha-D-glucuronate; UDP-2,3-diacetamido-2,3-dideoxy-alpha-D-mannuronate; UDP-2-acetamido-2,6-dideoxy-beta-L-arabino-hexos-4-ulose; dTDP-3-amino-3,6-dideoxy-alpha-D-galactopyranose; dTDP-3-dehydro-6-deoxy-alpha-D-galactopyranose; UDP-4-amino-4,6-dideoxy-N-acetyl-beta-L-altrosamine; UDP-2,4-bis(acetamido)-2,4,6-trideoxy-beta-L-altropyranose; 2,4-Bis(acetamido)-2,4,6-trideoxy-beta-L-altropyranose; Pseudaminic acid; CMP-pseudaminic acid; dTDP-3-acetamido-3,6-dideoxy-alpha-D-galactopyranose; UDP-2-acetamido-3-amino-2,3-dideoxy-alpha-D-glucuronate; UDP-2-acetamido-2-deoxy-alpha-D-ribo-hex-3-uluronate; dTDP-4-acetamido-4,6-dideoxy-alpha-D-galactose; GDP-4-dehydro-3,6-dideoxy-alpha-D-mannose; GDP-beta-L-colitose; GDP-4-amino-4,6-dideoxy-alpha-D-mannose; GDP-4-acetamido-4,6-dideoxy-alpha-D-mannose; dTDP-alpha-D-fucofuranose; UDP-2-acetamido-2,6-dideoxy-beta-L-talose; UDP-2-acetamido-2,6-dideoxy-beta-L-lyxo-4-hexulose; UDP-N-acetyl-beta-L-fucosamine; UDP-2-acetamido-2-deoxy-alpha-D-galacturonamide; UDP-2,3-dideoxy-2-acetamido-3-acetamidino-alpha-D-mannuronic acid; UDP-2-acetamido-4-(D-alanylamino)-2,4,6-trideoxy-alpha-D-glucopyranose; UDP-2-acetamido-4-(D-alanylamino)-2,4,6-trideoxy-alpha-D-mannopyranose; 2-Acetamido-4-(D-alanylamino)-2,4,6-trideoxy-D-mannopyranose; 5-N-Acetyl-7-N-(D-alanyl)-legionaminic acid; CMP-5-N-acetyl-7-N-(D-alanyl)-legionaminic acid; UDP-2,4-diacetamido-2,4,6-trideoxy-beta-L-idose; UDP-2,4-diacetamido-2,4,6-trideoxy-beta-L-gulose; 2,4-Diacetamido-2,4,6-trideoxy-beta-L-gulose; 5,7-Diacetamido-3,5,7,9-tetradeoxy-L-glycero-D-galacto-non-2-ulosonic acid; CMP-5,7-diacetamido-3,5,7,9-tetradeoxy-L-glycero-D-galacto-non-2-ulosonic acid; dTDP-3-acetamido-3,6-dideoxy-alpha-D-glucose; UDP-2-acetamido-2,6-dideoxy-beta-L-mannose; UDP-2-acetamido-2,6-dideoxy-beta-L-glucose; UDP-2-acetamido-2,6-dideoxy-alpha-D-galactose; UDP-2-acetamido-2,6-dideoxy-alpha-D-glucose; UDP-2,6-dideoxy-2-acetamidino-beta-L-galactose; UDP-4-amino-4,6-dideoxy-N-acetyl-beta-L-idosamine; GDP-N-formyl-alpha-D-perosamine; UDP-2-acetamido-4-amino-2,4,6-trideoxy-D-galactose; UDP-2-acetamido-2-deoxy-L-altruronic acid

[Modules complete in this genome]
* dTDP-L-Rha biosynthesis, Glc-1P => dTDP-L-Rha (M00793)
* GDP-L-Fuc biosynthesis, GDP-Man => GDP-L-Fuc (M01016)
* UDP-ManNAcA biosynthesis, UDP-GlcNAc => UDP-ManNAcA (M01014)

[Related pathways]
* Amino sugar and nucleotide sugar metabolism
